EMBL GEMs Bordetella pertussis Tohama I: Exchange and demand reactions
Organism: Bordetella pertussis Tohama I
137 reactions.

Boundary reactions, extracellular space, both ways: H2O; H+; 2-Phosphoglycolate; L-Leucine; 4-Hydroxybenzaldehyde; L-Alanine; Chloride; 5-Methylthio-D-ribose; Acetoacetate; Acetaldehyde; Acetate; Choline; Phosphate; R Acetoin; Ammonium; Adenine; 2-Oxoglutarate; L-Malate; D-Alanine; L-Glutamine; Glycine; L-Threonine; Cys-Gly; Maltotriose; Fe3+; L-Lysine; L-Aspartate; Potassium; L-Proline; Methanol; Butanol; Butanesulfonate; Butyrate (n-C4:0); Benzoate; Calcium; 1,5-Diaminopentane; Magnesium; Mn2+; Co2+; Zinc; Succinate; Formate; Cold adapted KDO(2)-lipid (A); Oxalate; CO2; Core oligosaccharide lipid A; L-Carnitine; Crotonobetaine; Cu2+; Cu+; O2; L-Glutamate; Diacetyl; Decanoate (n-C10:0); D-Serine; Phosphoethanolamine KDO(2)-lipid (A); D-Galacturonate; Hexadecanoate (n-C16:0); Ethanol; H2; Fe2+; Enterochelin; Fe-enterobactin; Formamide; Fumarate; Sn-Glycero-3-phosphocholine; Sn-Glycero-3-phosphoethanolamine; Sn-Glycero-3-phospho-1-inositol; Glycerophosphoserine; Reduced glutathione; D-Glucarate; D-Glucuronate; Glycerol 3-phosphate; Glycine betaine; Glycerol 2-phosphate; Glycerol; 4-Amino-4-deoxy-L-arabinose modified core oligosaccharide lipid A (G. metallireducens, variant 1); Oxidized glutathione; Hydrogen peroxide; Guanine; Hydrogen sulfide; Hexanesulfonate; L-Histidine; 4-Hydroxyphenylacetate; Hypoxanthine; Taurine; Isobutyrate; L-Isoleucine; KDO(2)-lipid IV(A); KDO(2)-lipid (A); Hepta-acylated core oligosaccharide lipid A (E. coli); Hepta-acylated KDO(2)-lipid (A); D-Malate; Maltoheptaose; D-Mannose 1-phosphate; L-Methionine; Molybdate; Methanesulfonate; NMN; Nitrite; Nitrate; Nitric oxide; Undecaprenyl diphosphate galactose-rhamnose-mannose-abequose-acetyl; Octanoate (n-C8:0); Phenylacetic acid; Propionate (n-C3:0); L-Prolinylglycine; Putrescine; Pyruvate; Sulfate; Urate; L-Valine; Spermidine; Urea; D-Ribose; Salmochelin-S4-Fe-III; Salmochelin-S4; Shikimate; Sulfur; L-tartrate; Thymine; Trimethylamine; Trimethylamine N-oxide; Toluene; Thiosulfate; Uracil; Vanillate; Xanthosine; L-Xylulose.

Boundary reactions, cytosol, leaves the system: 2-Octaprenyl-6-hydroxyphenol; P-Cresol; 4-Hydroxy-benzyl alcohol; 5'-deoxyribose; Bis-molybdopterin guanine dinucleotide; Heme O; Lipoate (protein bound); Siroheme.